Fatty acid biosynthesis in Pedobacter roseus

Class: Lipid metabolism. Proteins placed by automatic annotation (unreviewed entries).

Member: enoyl-[acyl-carrier-protein] reductase (NADH) (EC 1.3.1.9); trans-2-enoyl-CoA reductase (NAD(+)) (EC 1.3.1.44). Genes: fabV (H9L23_25095, A0A7G9QG45)
  a 2,3-saturated acyl-[ACP] + NAD(+) = a (2E)-enoyl-[ACP] + NADH + H(+) [RHEA:10240]
  a 2,3-saturated acyl-CoA + NAD(+) = a (2E)-enoyl-CoA + NADH + H(+) [RHEA:18177]
Member: beta-ketoacyl-[acyl-carrier-protein] synthase III (EC 2.3.1.180). Genes: fabH (H9L23_19550, A0A7G9QD65), fabH (H9L23_19600, A0A7G9QD75)
  malonyl-[ACP] + acetyl-CoA + H(+) = 3-oxobutanoyl-[ACP] + CO2 + CoA [RHEA:12080]
Member: 3-oxoacyl-[acyl-carrier-protein] reductase (EC 1.1.1.100). Genes: fabG (H9L23_16755, A0A7G9QBP9)
  a (3R)-hydroxyacyl-[ACP] + NADP(+) = a 3-oxoacyl-[ACP] + NADPH + H(+) [RHEA:17397]
Member: beta-ketoacyl-[acyl-carrier-protein] synthase I (EC 2.3.1.41); beta-ketoacyl-[acyl-carrier-protein] synthase II (EC 2.3.1.179). Genes: fabF (H9L23_19930, A0A7G9QDD8), fabF (H9L23_11440, A0A7G9QMR6)
  a fatty acyl-[ACP] + malonyl-[ACP] + H(+) = a 3-oxoacyl-[ACP] + holo-[ACP] + CO2 [RHEA:22836]
  (9Z)-hexadecenoyl-[ACP] + malonyl-[ACP] + H(+) = 3-oxo-(11Z)-octadecenoyl-[ACP] + holo-[ACP] + CO2 [RHEA:55040]
Other members. Genes: accB (H9L23_19605, A0A7G9QD76), acpP (H9L23_19925, A0A7G9QDD7)
